Pathway: Proteasome - Streptomyces cadmiisoli
KEGG pathway scad03050
Organism: Streptomyces cadmiisoli (Prokaryotes > Bacteria > Actinomycetota > Streptomyces)
Projected from a reference pathway through KEGG orthologs, so not all of it need apply to this organism.
Class: Genetic Information Processing > Folding, sorting and degradation

The proteasome is a protein-destroying apparatus involved in many essential cellular functions, such as regulation of cell cycle, cell differentiation, signal transduction pathways, antigen processing for appropriate immune responses, stress signaling, inflammatory responses, and apoptosis. It is capable of degrading a variety of cellular proteins in a rapid and timely fashion and most substrate proteins are modified by ubiquitin before their degradation by the proteasome. The proteasome is a large protein complex consisting of a proteolytic core called the 20S particle and ancillary factors that regulate its activity in various ways. The most common form is the 26S proteasome containing one 20S core particle and two 19S regulatory particles that enable the proteasome to degrade ubiquitinated proteins by an ATP-dependent mechanism. Another form is the immunoproteasome containing two 11S regulatory particles, PA28 alpha and PA28 beta, which are induced by interferon gamma under the conditions of intensified immune response. Other regulatory particles include PA28 gamma and PA200. Although PA28 gamma also belongs to a family of activators of the 20S proteasome, it is localized within the nucleus and forms a homoheptamer. PA28 gamma has been implicated in the regulation of cell cycle progression and apoptosis. PA200 has been identified as a large nuclear protein that stimulates proteasomal hydrolysis of peptides.

Genes:
* arc (DN051_30410): proteasome ATPase [K13527]
* prcA (DN051_30435): proteasome subunit alpha [K03432; EC 3.4.25.1]
* prcB (DN051_30430): proteasome subunit beta [K03433; EC 3.4.25.1]
